3,4-dihydroxybenzoate biosynthesis in Pseudomonas knackmussii B13

Class: Aromatic compound metabolism. Proteins placed by automatic annotation (unreviewed entries).

Sub-pathway: 3,4-dihydroxybenzoate from 3-dehydroquinate
Step 2 of 2: 3-dehydroshikimate dehydratase (EC 4.2.1.118). Genes: PKB_2857 (A0A024HHU1)
  3-dehydroshikimate = 3,4-dihydroxybenzoate + H2O [RHEA:24848]
